Pathway: Other glycan degradation - Lentilactobacillus kefiri
KEGG pathway lkf00511
Organism: Lentilactobacillus kefiri (Prokaryotes > Bacteria > Bacilli > Lentilactobacillus)
Derived from the reference map by orthology, which does not show that the pathway is active here.
Class: Metabolism > Glycan biosynthesis and metabolism

Genes
- DNL43_02260: beta-galactosidase small subunit [K01190; EC 3.2.1.23]
- DNL43_02265: beta-galactosidase [K01190; EC 3.2.1.23]
